Pathway: Glycerolipid metabolism - Acinetobacter junii
KEGG pathway ajn00561
Organism: Acinetobacter junii (Prokaryotes > Bacteria > other Gammaproteobacteria > Acinetobacter)
Genes are placed on KEGG's reference pathway by orthology. The organism may not use every step.
Only part of this genome's gene assignments is listed here.
Class: Metabolism > Lipid metabolism

## Acylglycerol degradation (module M00098, partly present)
Step 1: Triacylglycerol => 1,2-Diacyl-sn-glycerol. Triacylglycerol + H2O <=> 1,2-Diacyl-sn-glycerol + Fatty acid (R02250, EC 3.1.1.3). Catalysed by triacylglycerol lipase: BVL33_03000.
Step 2: 1,2-Diacyl-sn-glycerol => 1-Acylglycerol. 1,2-Diacyl-sn-glycerol + H2O <=> 1-Acylglycerol + Fatty acid (R02687, EC 3.1.1.3). Catalysed by triacylglycerol lipase: BVL33_03000.
Step 3: 1-Acylglycerol => Glycerol. Reaction R01351.

## Further reactions
* sn-Glycerol 3-phosphate => 1-Acyl-sn-glycerol 3-phosphate. sn-Glycerol 3-phosphate + Acyl-CoA <=> 1-Acyl-sn-glycerol 3-phosphate + CoA (R00851, EC 2.3.1.15). Catalysed by glycerol-3-phosphate O-acyltransferase: BVL33_03325.
* Glycerol => sn-Glycerol 3-phosphate. ATP + Glycerol <=> ADP + sn-Glycerol 3-phosphate (R00847, EC 2.7.1.30). Catalysed by glycerol kinase: BVL33_13230.
* 1,2-Diacyl-sn-glycerol => Phosphatidate. ATP + 1,2-Diacyl-sn-glycerol <=> ADP + Phosphatidate (R02240, EC 2.7.1.107). Catalysed by diacylglycerol kinase (ATP): BVL33_13185.
